Chondroitin sulfate biosynthesis in Geospiza fortis

Class: Glycan metabolism. Proteins placed by automatic annotation (unreviewed entries).

Member: protein xylosyltransferase (EC 2.4.2.26). Genes: XYLT2 (A0A6I9HLU0), XYLT1 (A0A8N5EKF4)
  L-seryl-[protein] + UDP-alpha-D-xylose = 3-O-(beta-D-xylosyl)-L-seryl-[protein] + UDP + H(+) [RHEA:50192]
